MapMan bin: Multi-process regulation > UPR (Unfolded Protein Response) signalling > S1P/S2P-bZIP17/28 pathway > regulatory co-chaperone (BAG7)
Species: Triticum aestivum
Database: MapMan bin assignment (PLAZA 5.0)
Identifier: 27.11.2.4
Parent bin: Multi-process regulation > UPR (Unfolded Protein Response) signalling > S1P/S2P-bZIP17/28 pathway

Genes assigned to this bin (3):
- LOC123164915 (BAG family molecular chaperone regulator 7)
- TraesCS5A03G0119500
- TraesCS7A03G0021600
